Coenzyme A biosynthesis in Pontibacter flavimaris

Class: Cofactor biosynthesis. Proteins placed by automatic annotation (unreviewed entries).

Sub-pathway: CoA from (R)-pantothenate
Step 1 of 5: pantothenate kinase (EC 2.7.1.33). Genes: coaX (A3841_13090, A0A1Q5PEV3)
  (R)-pantothenate + ATP = (R)-4'-phosphopantothenate + ADP + H(+) [RHEA:16373]
Step 4 of 5: pantetheine-phosphate adenylyltransferase (EC 2.7.7.3). Genes: coaD (A3841_11540, A0A1Q5PHE1)
  (R)-4'-phosphopantetheine + ATP + H(+) = 3'-dephospho-CoA + diphosphate [RHEA:19801]
Step 5 of 5: dephospho-CoA kinase (EC 2.7.1.24). Genes: coaE (A3841_12785, A0A1Q5PF04)
  3'-dephospho-CoA + ATP = ADP + CoA + H(+) [RHEA:18245]
